L-lysine biosynthesis via DAP pathway in Paracandidimonas soli

Class: Amino-acid biosynthesis. Proteins placed by automatic annotation (unreviewed entries).

Sub-pathway: (S)-tetrahydrodipicolinate from L-aspartate
Step 1 of 4: aspartate kinase (EC 2.7.2.4). Genes: EV686_10961 (A0A4R3UVA5)
  L-aspartate + ATP = 4-phospho-L-aspartate + ADP [RHEA:23776]
Step 2 of 4: aspartate-semialdehyde dehydrogenase (EC 1.2.1.11). Genes: asd (EV686_102547, A0A4R3VD87)
  L-aspartate 4-semialdehyde + phosphate + NADP(+) = 4-phospho-L-aspartate + NADPH + H(+) [RHEA:24284]
Step 3 of 4: 4-hydroxy-tetrahydrodipicolinate synthase (EC 4.3.3.7). Genes: EV686_11233 (A0A4R3UQS5), dapA (EV686_102116, A0A4R3VCP9)
  L-aspartate 4-semialdehyde + pyruvate = (2S,4S)-4-hydroxy-2,3,4,5-tetrahydrodipicolinate + H2O + H(+) [RHEA:34171]
Step 4 of 4: 4-hydroxy-tetrahydrodipicolinate reductase (EC 1.17.1.8). Genes: dapB (EV686_106128, A0A4R3UY52)
  (S)-2,3,4,5-tetrahydrodipicolinate + NADP(+) + H2O = (2S,4S)-4-hydroxy-2,3,4,5-tetrahydrodipicolinate + NADPH + H(+) [RHEA:35331]
  (S)-2,3,4,5-tetrahydrodipicolinate + NAD(+) + H2O = (2S,4S)-4-hydroxy-2,3,4,5-tetrahydrodipicolinate + NADH + H(+) [RHEA:35323]

Sub-pathway: DL-2,6-diaminopimelate from (S)-tetrahydrodipicolinate
Step 1 of 1: diaminopimelate dehydrogenase (EC 1.4.1.16). Genes: EV686_10485 (A0A4R3V6I2)
  meso-2,6-diaminopimelate + NADP(+) + H2O = (S)-2-amino-6-oxoheptanedioate + NH4(+) + NADPH + H(+) [RHEA:13561]

Sub-pathway: LL-2,6-diaminopimelate from (S)-tetrahydrodipicolinate (succinylase route)
Step 1 of 3: 2,3,4,5-tetrahydropyridine-2,6-dicarboxylate N-succinyltransferase (EC 2.3.1.117). Genes: dapD (EV686_103429, A0A4R3VDP1)
  (S)-2,3,4,5-tetrahydrodipicolinate + succinyl-CoA + H2O = (S)-2-succinylamino-6-oxoheptanedioate + CoA [RHEA:17325]
Step 3 of 3: succinyl-diaminopimelate desuccinylase (EC 3.5.1.18). Genes: dapE (EV686_103428, A0A4R3VB68)
  N-succinyl-(2S,6S)-2,6-diaminopimelate + H2O = (2S,6S)-2,6-diaminopimelate + succinate [RHEA:22608]

Sub-pathway: DL-2,6-diaminopimelate from LL-2,6-diaminopimelate
Step 1 of 1: diaminopimelate epimerase (EC 5.1.1.7). Genes: dapF (EV686_101388, A0A4R3VGT5)
  (2S,6S)-2,6-diaminopimelate = meso-2,6-diaminopimelate [RHEA:15393]

Sub-pathway: L-lysine from DL-2,6-diaminopimelate
Step 1 of 1: diaminopimelate decarboxylase (EC 4.1.1.20). Genes: lysA (EV686_101184, A0A4R3VBR0)
  meso-2,6-diaminopimelate + H(+) = L-lysine + CO2 [RHEA:15101]
